N-glycan degradation in Fusarium poae

Class: Glycan metabolism. Proteins placed by automatic annotation (unreviewed entries).

Other members. Genes: FPOA_08904 (A0A1B8APY2), FPOA_01011 (A0A1B8B2W8)
